L-phenylalanine biosynthesis in Parazoarcus communis

Class: Amino-acid biosynthesis. Proteins placed by automatic annotation (unreviewed entries).

Sub-pathway: phenylpyruvate from prephenate
Step 1 of 1: prephenate dehydratase (EC 4.2.1.51); chorismate mutase (EC 5.4.99.5). Genes: pheA (CEW83_00540, A0A2U8GK65)
  prephenate + H(+) = 3-phenylpyruvate + CO2 + H2O [RHEA:21648]
  chorismate = prephenate [RHEA:13897]
